Organism: Lactuca sativa
Source: MapMan bin assignment (PLAZA 5.0)

Genes assigned to this bin (1):
- Lsat_1_v5_gn_5_69540

MapMan bin: Chromatin organisation > nucleosome remodeling > ISWI chromatin remodeling complexes > ISWI-CDD complex > component DDW
Identifier: 12.4.2.4.2
Parent bin: Chromatin organisation > nucleosome remodeling > ISWI chromatin remodeling complexes > ISWI-CDD complex
